A KEGG organism pathway
Organism: Candidatus Azoamicus ciliaticola (Prokaryotes > Bacteria > other Gammaproteobacteria > Azoamicus)
The steps and any description are KEGG's general ones. This genome's genes are matched to them by orthology.
Only part of this genome's gene assignments is listed here.

[Genes]
- pnp (ESZ_00190): polyribonucleotide nucleotidyltransferase [K00962; EC 2.7.7.8]
- rho (ESZ_00309): transcription termination factor Rho [K03628]
- dnaK (ESZ_00183): molecular chaperone DnaK [K04043]
- groL (ESZ_00082): chaperonin GroEL [K04077; EC 5.6.1.7]
- rne (ESZ_00206): ribonuclease E [K08300; EC 3.1.26.12]

The pathway described above: RNA degradation - Candidatus Azoamicus ciliaticola
KEGG pathway acil03018
Class: Genetic Information Processing > Folding, sorting and degradation
